Galactose metabolism in Rubellimicrobium roseum

Class: Carbohydrate metabolism. Proteins placed by automatic annotation (unreviewed entries).

Member: UDP-glucose 4-epimerase (EC 5.1.3.2). Genes: galE (FHG71_02105, A0A5C4NJG2), galE (FHG71_02290, A0A5C4NK44)
  UDP-alpha-D-glucose = UDP-alpha-D-galactose [RHEA:22168]
